L-threonine biosynthesis in Rhynchosporium agropyri

Class: Amino-acid biosynthesis. Proteins placed by automatic annotation (unreviewed entries).

Sub-pathway: L-threonine from L-aspartate
Step 3 of 5: homoserine dehydrogenase (EC 1.1.1.3). Genes: RAG0_08813 (A0A1E1KSH9)
  L-homoserine + NADP(+) = L-aspartate 4-semialdehyde + NADPH + H(+) [RHEA:15761]
Step 4 of 5: homoserine kinase (EC 2.7.1.39). Genes: RAG0_12106 (A0A1E1L7C1)
  L-homoserine + ATP = O-phospho-L-homoserine + ADP + H(+) [RHEA:13985]
Step 5 of 5: threonine synthase (EC 4.2.3.1). Genes: RAG0_11739 (A0A1E1L7Z6)
  O-phospho-L-homoserine + H2O = L-threonine + phosphate [RHEA:10840]
